MapMan bin: Cell cycle organisation > DNA replication > preinitiation > MCM replicative DNA helicase complex > component MCM4
Species: Salvia bowleyana
Database: MapMan bin assignment (PLAZA 5.0)
Identifier: 13.2.1.2.3
Parent bin: Cell cycle organisation > DNA replication > preinitiation > MCM replicative DNA helicase complex

Genes assigned to this bin (1):
- SalBow3G0615
